XMP biosynthesis via de novo pathway in Tessaracoccus aquimaris

Class: Purine metabolism. Proteins placed by automatic annotation (unreviewed entries).

Sub-pathway: XMP from IMP
Step 1 of 1: IMP dehydrogenase (EC 1.1.1.205). Genes: guaB (BW730_09970, A0A1Q2CT54)
  IMP + NAD(+) + H2O = XMP + NADH + H(+) [RHEA:11708]
